Pathway: Riboflavin metabolism - Aciduliprofundum boonei
KEGG pathway abi00740
Organism: Aciduliprofundum boonei (Prokaryotes > Archaea > Thermoplasmatota > Aciduliprofundum)
Projected from a reference pathway through KEGG orthologs, so not all of it need apply to this organism.
Class: Metabolism > Metabolism of cofactors and vitamins

[Riboflavin biosynthesis, fungi, GTP => riboflavin/FMN/FAD (module M00911, partly present)]
(1) GTP => 2,5-Diamino-6-(5-phospho-D-ribosylamino)pyrimidin-4(3H)-one. Reaction R00425. No gene is listed for this step.
(2) 2,5-Diamino-6-(5-phospho-D-ribosylamino)pyrimidin-4(3H)-one => 2,5-Diamino-6-(5-phospho-D-ribitylamino)pyrimidin-4(3H)-one. 2,5-Diamino-6-(5-phospho-D-ribosylamino)pyrimidin-4(3H)-one + NADH + H+ <=> 2,5-Diamino-6-(5-phospho-D-ribitylamino)pyrimidin-4(3H)-one + NAD+ (R09375, EC 1.1.1.302). Catalysed by 2,5-diamino-6-(ribosylamino)-4(3H)-pyrimidinone 5'-phosphate reductase: Aboo_0416. Alternatively: 2,5-Diamino-6-(5-phospho-D-ribosylamino)pyrimidin-4(3H)-one + NADPH + H+ <=> 2,5-Diamino-6-(5-phospho-D-ribitylamino)pyrimidin-4(3H)-one + NADP+ (R09376, EC 1.1.1.302). Catalysed by 2,5-diamino-6-(ribosylamino)-4(3H)-pyrimidinone 5'-phosphate reductase: Aboo_0416.
(3) 2,5-Diamino-6-(5-phospho-D-ribitylamino)pyrimidin-4(3H)-one => 5-Amino-6-(5'-phospho-D-ribitylamino)uracil. Reaction R09377. No gene is listed for this step.
(4) 5-Amino-6-(5'-phospho-D-ribitylamino)uracil => 5-Amino-6-(1-D-ribitylamino)uracil. Reaction R07280. No gene is listed for this step.
(5) New starting compound: D-Ribulose 5-phosphate => L-3,4-Dihydroxybutan-2-one 4-phosphate. D-Ribulose 5-phosphate <=> L-3,4-Dihydroxybutan-2-one 4-phosphate + Formate (R07281, EC 4.1.99.12). Catalysed by 3,4-dihydroxy 2-butanone 4-phosphate synthase: Aboo_0748.
(6) 5-Amino-6-(1-D-ribitylamino)uracil + L-3,4-Dihydroxybutan-2-one 4-phosphate => 6,7-Dimethyl-8-(D-ribityl)lumazine. 5-Amino-6-(1-D-ribitylamino)uracil + L-3,4-Dihydroxybutan-2-one 4-phosphate <=> 6,7-Dimethyl-8-(D-ribityl)lumazine + 2 H2O + Orthophosphate (R04457, EC 2.5.1.78). Catalysed by 6,7-dimethyl-8-ribityllumazine synthase: Aboo_0745.
(7) 6,7-Dimethyl-8-(D-ribityl)lumazine => Riboflavin. 2 6,7-Dimethyl-8-(D-ribityl)lumazine <=> Riboflavin + 5-Amino-6-(1-D-ribitylamino)uracil (R00066, EC 2.5.1.9). Catalysed by riboflavin synthase: Aboo_0746.
(8) Riboflavin => FMN. Reaction R00549. No gene is listed for this step.
(9) FMN => FAD. ATP + FMN <=> Diphosphate + FAD (R00161, EC 2.7.7.2). Catalysed by FAD synthetase: Aboo_0747.

[Further reactions]
- Riboflavin => FMN. CTP + Riboflavin <=> CDP + FMN (R08574, EC 2.7.1.161). Catalysed by riboflavin kinase, archaea type: Aboo_1119.
- Dimethylallyl phosphate + Reduced FMN => Prenylated FMNH2. Dimethylallyl phosphate + Reduced FMN <=> Prenylated FMNH2 + Orthophosphate (R11225, EC 2.5.1.129). Catalysed by flavin prenyltransferase: Aboo_0701.
- Dimethylallyl diphosphate => Dimethylallyl phosphate. Dimethylallyl diphosphate + H2O <=> Dimethylallyl phosphate + Orthophosphate (R12896, EC 3.6.1.-). Catalysed by ADP-ribose diphosphatase: Aboo_1460.
